Target: A6JHA8
Organism: Rattus norvegicus (translated from human by orthology)
Identifier: A6JHA8

Regulation collected from pathway and interaction resources:
Epas1 regulates transcription of A6JHA8 [PAZAR; PMID 20061373]
Binding partners, no direction known: App [HINT, InnateDB; PMID 21244100, 21832049]; Mdfi [HuRI, IntAct; PMID 21516116, 25416956, 32296183]